Organism: Mucilaginibacter gossypiicola. Proteins placed by automatic annotation (unreviewed entries).

Member: tRNA-guanosine(34) preQ1 transglycosylase (EC 2.4.2.29). Genes: tgt (SAMN05192574_103360, A0A1H8H1K6)
  7-aminomethyl-7-carbaguanine + guanosine(34) in tRNA = 7-aminomethyl-7-carbaguanosine(34) in tRNA + guanine [RHEA:24104]
Member: S-adenosylmethionine:tRNA ribosyltransferase-isomerase (EC 2.4.99.17). Genes: queA (SAMN05192574_104311, A0A1H8JTZ9)
  7-aminomethyl-7-carbaguanosine(34) in tRNA + S-adenosyl-L-methionine = epoxyqueuosine(34) in tRNA + adenine + L-methionine + 2 H(+) [RHEA:32155]
Member: epoxyqueuosine reductase (EC 1.17.99.6). Genes: queG (SAMN05192574_104260, A0A1H8JPY1)
  epoxyqueuosine(34) in tRNA + AH2 = queuosine(34) in tRNA + A + H2O [RHEA:32159]

Pathway: tRNA-queuosine biosynthesis (trna modification) in Mucilaginibacter gossypiicola.
